Adenosylcobalamin biosynthesis in Lactobacillus acetotolerans

Class: Cofactor biosynthesis. Proteins placed by automatic annotation (unreviewed entries).

Sub-pathway: adenosylcobalamin from cob(II)yrinate a,c-diamide
Step 2 of 7: corrinoid adenosyltransferase (EC 2.5.1.17). Genes: LBAT_0053 (A0A0D6A0U3)
  2 cob(II)alamin + reduced [electron-transfer flavoprotein] + 2 ATP = 2 adenosylcob(III)alamin + 2 triphosphate + oxidized [electron-transfer flavoprotein] + 3 H(+) [RHEA:28671]
  2 cob(II)yrinate a,c diamide + reduced [electron-transfer flavoprotein] + 2 ATP = 2 adenosylcob(III)yrinate a,c-diamide + 2 triphosphate + oxidized [electron-transfer flavoprotein] + 3 H(+) [RHEA:11528]
